Methylglyoxal degradation in Palleronia caenipelagi

Class: Secondary metabolite metabolism. Proteins placed by automatic annotation (unreviewed entries).

Sub-pathway: (R)-lactate from methylglyoxal
Step 2 of 2: hydroxyacylglutathione hydrolase (EC 3.1.2.6). Genes: gloB (FEV53_14095, A0A547PR56)
  an S-(2-hydroxyacyl)glutathione + H2O = a 2-hydroxy carboxylate + glutathione + H(+) [RHEA:21864]
